Lipid metabolism > fatty acid biosynthesis > fatty acid desaturation > trans-delta-3-hexadecenoic acid phosphatidylglycerol desaturase (FAD4)
Lolium perenne, MapMan bin assignment (PLAZA 5.0)

Identifier: 5.1.7.4
Parent bin: Lipid metabolism > fatty acid biosynthesis > fatty acid desaturation

Genes assigned to this bin (1):
- V3.Lp_chr7_0.1G7088
